L-valine biosynthesis in Fonsecaea pedrosoi CBS 271.37

Class: Amino-acid biosynthesis. Proteins placed by automatic annotation (unreviewed entries).

Sub-pathway: L-valine from pyruvate
Step 1 of 4: acetolactate synthase (EC 2.2.1.6). Genes: Z517_03430 (A0A0D2E285)
  2 pyruvate + H(+) = (2S)-2-acetolactate + CO2 [RHEA:25249]
Step 2 of 4: ketol-acid reductoisomerase (NADP(+)) (EC 1.1.1.86); ketol-acid reductoisomerase [NAD(P)(+)] (EC 1.1.1.383). Genes: Z517_11990 (A0A0D2DC68)
  (2R)-2,3-dihydroxy-3-methylbutanoate + NADP(+) = (2S)-2-acetolactate + NADPH + H(+) [RHEA:22068]
  (2R,3R)-2,3-dihydroxy-3-methylpentanoate + NADP(+) = (S)-2-ethyl-2-hydroxy-3-oxobutanoate + NADPH + H(+) [RHEA:13493]
Step 3 of 4: dihydroxy-acid dehydratase (EC 4.2.1.9). Genes: Z517_07027 (A0A0D2F1C3)
  (2R)-2,3-dihydroxy-3-methylbutanoate = 3-methyl-2-oxobutanoate + H2O [RHEA:24809]
  (2R,3R)-2,3-dihydroxy-3-methylpentanoate = (S)-3-methyl-2-oxopentanoate + H2O [RHEA:27694]
Step 3 of 4: dihydroxy-acid dehydratase (EC 4.2.1.9). Genes: Z517_11463 (A0A0D2G1L2)
  (2R,3R)-2,3-dihydroxy-3-methylpentanoate = (S)-3-methyl-2-oxopentanoate + H2O [RHEA:27694]
  (2R)-2,3-dihydroxy-3-methylbutanoate = 3-methyl-2-oxobutanoate + H2O [RHEA:24809]

Not placed at a step:
Other members. Genes: Z517_10132 (A0A0D2DCM3)
